A KEGG organism pathway
Organism: Plasmodium yoelii (Eukaryotes > Protists > Alveolates > Apicomplexans)
Projected from a reference pathway through KEGG orthologs, so not all of it need apply to this organism.

## Genes
  PY17X_1103100: protein Mpv17, putative [K13348]
  PY17X_0312300: acyl-CoA synthetase, putative [K01897; EC 6.2.1.3]
  PY17X_1455800: uncharacterized protein [K01897; EC 6.2.1.3]
  PY17X_1243100: uncharacterized protein [K01897; EC 6.2.1.3]
  PY17X_1364300: isocitrate dehydrogenase [NADP], mitochondrial, putative [K00031; EC 1.1.1.42]
  PY17X_1123800: superoxide dismutase [Fe], putative [K04564; EC 1.15.1.1]
  PY17X_1424700: iron/manganese superoxide dismutase [K04564; EC 1.15.1.1]

This pathway is Peroxisome - Plasmodium yoelii.
KEGG pathway pyo04146
Class: Cellular Processes > Transport and catabolism

Peroxisomes are essential organelles that play a key role in redox signalling and lipid homeostasis. They contribute to many crucial metabolic processes such as fatty acid oxidation, biosynthesis of ether lipids and free radical detoxification. The biogenesis of peroxisomes starts with the early peroxins PEX3, PEX16 and PEX19 and proceeds via several steps. The import of membrane proteins into peroxisomes needs PEX19 for recognition, targeting and insertion via docking at PEX3. Matrix proteins in the cytosol are recognized by peroxisomal targeting signals (PTS) and transported to the docking complex at the peroxisomal membrane. Peroxisomes' deficiencies lead to severe and often fatal inherited peroxisomal disorders (PD). PDs are usually classified in two groups. The first group is disorders of peroxisome biogenesis which include Zellweger syndrome, and the second group is single peroxisomal enzyme deficiencies.

## Related pathways
  Fatty acid degradation; Purine metabolism; Glycerophospholipid metabolism; Ether lipid metabolism; Terpenoid backbone biosynthesis
